Pathway: Exopolysaccharide biosynthesis - Acinetobacter schindleri
KEGG pathway asj00543
Organism: Acinetobacter schindleri (Prokaryotes > Bacteria > other Gammaproteobacteria > Acinetobacter)
Projected from a reference pathway through KEGG orthologs, so not all of it need apply to this organism.
Only part of this genome's gene assignments is listed here.
Class: Metabolism > Glycan biosynthesis and metabolism

Genes:
  cysE (AsACE_CH01180): serine O-acetyltransferase [K00640; EC 2.3.1.30]
  AsACE_CH01860: O-acetyltransferase LpxA-like protein [K00640; EC 2.3.1.30]
  AsACE_CH00827: poly-beta-1,6 N-acetyl-D-glucosamine export synthase PgaC protein [K11936; EC 2.4.1.-]
  AsACE_CH02655: glycosyltransferase family 2 protein [K11936; EC 2.4.1.-]
